2725477.13 (emmamglass/ProbioticsAndWomensHealth): Glycerophospholipid metabolism
Organism: Pseudomonas tohonis
22 reactions and 34 genes.
The model file names no subsystems; reactions are grouped by the subsystem or pathway that their identifiers have in BiGG, VMH, KEGG or MetaCyc, so a group may be only a fragment of its pathway.
Identifiers like dal:Dalk_2094 are KEGG genes, often of other species, which seem to stand in for this genome's matching genes.

reaction | equation | compartment | EC | gene rule | PMID
rxn02450_c: L-2-Lysophosphatidylethanolamine aldehydohydrolase | L-1-Lysophosphatidylethanolamine + H2O <-> Glycerophosphoethanolamine + Carboxylic acid + H+ | cytosol | 3.1.1.5 | dal:Dalk_2094 or rhg:EXZ61_03770 or aym:YM304_37040 or magq:MGMAQ_0930 | -
rxn06375_c: 1-Acyl-sn-glycero-3-phosphoethanolamine aldehydohydrolase | L-2-Lysophosphatidylethanolamine + H2O <-> Carboxylic acid + H+ + Glycerophosphoethanolamine | cytosol | 3.1.1.5 | dal:Dalk_2094 or rhg:EXZ61_03770 or aym:YM304_37040 or magq:MGMAQ_0930 | -
rxn15666_c: 2-Lysophosphatidylcholine Acylhydrolase | 2-Lysolecithin + H2O <-> Carboxylic acid + H+ + Glycerophosphocholine | cytosol | 3.1.1.5 | dal:Dalk_2094 or rhg:EXZ61_03770 or aym:YM304_37040 or magq:MGMAQ_0930 | -
rxn15365_c: 2-Acyl-sn-glycero-3-phosphocholine acylhydrolase | 3-Lysolecithin + H2O <-> Glycerophosphocholine + H+ + Fatty acid | cytosol | 3.1.1.5 | dal:Dalk_2094 or rhg:EXZ61_03770 or aym:YM304_37040 or magq:MGMAQ_0930 | -
rxn33398_c: Sn-Glycero-3-Phosphocholine Glycerophosphohydrolase | H2O + Glycerophosphocholine -> H+ + Glycerol-3-phosphate + Choline | cytosol | 3.1.4.2, 3.1.4.46 | pmy:Pmen_4210 or pset:THL1_5170 or pset:THL1_2150 or tmr:Tmar_1404 | -
rxn06079_c: Phosphatidylglycerol cholinephosphohydrolase | Phosphatidylglycerol + H2O <-> Glycerol-3-phosphate + H+ + 1,2-Diacyl-sn-glycerol | cytosol | 3.1.4.3 | pdk:PADK2_07675 | -
rxn28327_c: RXN-6841 | FAD + Glycerol-3-phosphate <-> Glycerone-phosphate + FADH2 | cytosol | 1.1.5.3, 1.1.99.5 | amd:AMED_4415 or pre:PCA10_43350 or pset:THL1_2113 | -
rxn37873_c: 1.1.1.8-RXN | NAD + Glycerol-3-phosphate <-> NADH + H+ + Glycerone-phosphate | cytosol | 1.1.1.8, 1.1.1.94 | msx:AU14_01790 or pre:PCA10_21940 | -
rxn31786_c: Glycerol-3-Phosphate Dehydrogenase (Nad(P)+)-(Nadp) | NADP + Glycerol-3-phosphate <-> NADPH + H+ + Glycerone-phosphate | cytosol | 1.1.1.94 | msx:AU14_01790 or pre:PCA10_21940 | -
rxn06045_c: CDPdiacylglycerol:sn-glycerol-3-phosphate 3-phosphatidyltransferase | Glycerol-3-phosphate + CDP-diacylglycerol <-> CMP + H+ + Phosphatidylglycerophosphate | cytosol | 2.7.8.5 | pset:THL1_2499 | -
rxn06080_c: Phosphatidylglycerophosphate phosphohydrolase | Phosphatidylglycerophosphate + H2O <-> Phosphate + Phosphatidylglycerol | cytosol | 3.1.3.27 | palk:PSAKL28_05540 or smaz:LH19_17195 or pall:UYA_17755 | -
rxn07267_c: cardiolipin synthase | 2 Phosphatidylglycerol <-> Glycerol + Cardiolipin | cytosol | 2.7.8.- | caba:SBC2_45820 or pset:THL1_4686 or pola:BXQ17_05725 or pfv:Psefu_2802 or geo:Geob_1753 or xph:XppCFBP6546_13635 | -
rxn00621_c: CTP:sn-glycerol-3-phosphate cytidylyltransferase | CTP + Glycerol-3-phosphate <-> CDPglycerol + PPi | cytosol | 2.7.7.39 | - | -
rxn06087_c: Phosphatidylethanolamine Ethanolaminephosphohydrolase | Phosphatidylethanolamine + H2O <-> Phosphoethanolamine + H+ + 1,2-Diacyl-sn-glycerol | cytosol | 3.1.4.3 | pdk:PADK2_07675 | -
rxn06092_c: CDPethanolamine:1,2-diacylglycerol ethanolaminephosphotransferase | CDPethanolamine + 1,2-Diacyl-sn-glycerol <-> CMP + H+ + Phosphatidylethanolamine | cytosol | 2.7.8.1 | - | -
rxn06090_c: Phsophatidyl-L-serine carboxy-lyase | ps_BS + H+ <-> CO2 + Phosphatidylethanolamine | cytosol | 4.1.1.65 | pen:PSEEN4961 or lst:LSS_02669 | -
rxn06086_c: Phosphatidylethanolamine phosphatidohydrolase | H2O + Phosphatidylethanolamine <-> H+ + Aminoethanol + 1,2-diacyl-sn-glycerol 3-phosphate | cytosol | 3.1.4.4 | kcr:Kcr_0268 or pox:MB84_26790 | -
rxn00539_c: Ethanolamine Ammonia-Lyase (Acetaldehyde-Forming) | Aminoethanol -> NH3 + Acetaldehyde | cytosol | 4.3.1.7 | pre:PCA10_07690 or pmk:MDS_2034 or pmy:Pmen_2682 or pkc:PKB_4889 | -
rxn06043_c: CTP:phosphatidate cytidyltransferase | CTP + 1,2-diacyl-sn-glycerol 3-phosphate <-> CDP-diacylglycerol + PPi | cytosol | 2.7.7.41 | pset:THL1_4565 | -
rxn06971_c: CDP-diacylglycerol:choline O-phosphatidyltransferase | Choline + CDP-diacylglycerol <-> Lecithin + CMP + H+ | cytosol | 2.7.8.24 | pre:PCA10_15410 | -
rxn05963_c: Phosphatidylcholine phosphatidohydrolase | H2O + Lecithin <-> H+ + Choline + 1,2-diacyl-sn-glycerol 3-phosphate | cytosol | 3.1.4.4 | kcr:Kcr_0268 or pox:MB84_26790 | -
rxn29959_c: Glycerophosphodiester phosphodiesterase (Glycerophosphoethanolamine) | H2O + Glycerophosphoethanolamine -> Aminoethanol + H+ + Glycerol-3-phosphate | cytosol | 3.1.4.2, 3.1.4.46 | pmy:Pmen_4210 or pset:THL1_5170 or pset:THL1_2150 or tmr:Tmar_1404 | -

Genes: pdk:PADK2_07675, amd:AMED_4415, pre:PCA10_43350, pset:THL1_2113, caba:SBC2_45820, pset:THL1_4686, pola:BXQ17_05725, pfv:Psefu_2802, geo:Geob_1753, xph:XppCFBP6546_13635, msx:AU14_01790, pre:PCA10_21940, dal:Dalk_2094, rhg:EXZ61_03770, aym:YM304_37040, magq:MGMAQ_0930, palk:PSAKL28_05540, smaz:LH19_17195, pall:UYA_17755, pen:PSEEN4961, lst:LSS_02669, pmy:Pmen_4210, pset:THL1_5170, pset:THL1_2150, tmr:Tmar_1404, pre:PCA10_07690, pmk:MDS_2034, pmy:Pmen_2682, pkc:PKB_4889, pset:THL1_4565, pre:PCA10_15410, kcr:Kcr_0268, pox:MB84_26790, pset:THL1_2499